UDP-alpha-D-glucuronate biosynthesis in Clostridioides difficile 630

Class: Nucleotide-sugar biosynthesis. Proteins placed by automatic annotation (unreviewed entries).

Sub-pathway: UDP-alpha-D-glucuronate from UDP-alpha-D-glucose
Step 1 of 1: UDP-glucose 6-dehydrogenase (EC 1.1.1.22). Genes: rkpK (CD630_27710, Q183L0)
  UDP-alpha-D-glucose + 2 NAD(+) + H2O = UDP-alpha-D-glucuronate + 2 NADH + 3 H(+) [RHEA:23596]
